Pathway: Alanine, aspartate and glutamate metabolism - Neurospora crassa
KEGG pathway ncr00250
Organism: Neurospora crassa (Eukaryotes > Fungi > Ascomycetes > Sordariomycetes)
Derived from the reference map by orthology, which does not show that the pathway is active here.
Class: Metabolism > Amino acid metabolism

GABA (gamma-Aminobutyrate) shunt (module M00027, complete in this genome):
1. L-Glutamate => 4-Aminobutanoate. L-Glutamate <=> 4-Aminobutanoate + CO2 (R00261, EC 4.1.1.15). Catalysed by glutamate decarboxylase: NCU00678, NCU06112, NCU06803.
2. 4-Aminobutanoate <=> Succinate semialdehyde. 4-Aminobutanoate + 2-Oxoglutarate <=> Succinate semialdehyde + L-Glutamate (R01648, EC 2.6.1.19). Catalysed by 4-aminobutyrate aminotransferase / (S)-3-amino-2-methylpropionate transaminase: NCU08998.
3. Succinate semialdehyde => Succinate. Succinate semialdehyde + NAD+ + H2O <=> Succinate + NADH + H+ (R00713, EC 1.2.1.16). Catalysed by succinate-semialdehyde dehydrogenase / glutarate-semialdehyde dehydrogenase: NCU00936. Alternatively: Succinate semialdehyde + NADP+ + H2O <=> Succinate + NADPH + H+ (R00714, EC 1.2.1.16, 1.2.1.79). Catalysed by succinate-semialdehyde dehydrogenase / glutarate-semialdehyde dehydrogenase: NCU00936.

Further reactions:
L-Glutamate <=> Ammonia + 2-Oxoglutarate. L-Glutamate + NAD+ + H2O <=> 2-Oxoglutarate + Ammonia + NADH + H+ (R00243, EC 1.4.1.2). Catalysed by glutamate dehydrogenase: gdh-1 (NCU00461).
L-Glutamine + 2-Oxoglutarate => L-Glutamate. 2 L-Glutamate + NAD+ <=> L-Glutamine + 2-Oxoglutarate + NADH + H+ (R00093, EC 1.4.1.14). Catalysed by glutamate synthase (NADH): en(am)-2 (NCU01744).
L-Glutamate <=> Ammonia + 2-Oxoglutarate. L-Glutamate + NADP+ + H2O <=> 2-Oxoglutarate + Ammonia + NADPH + H+ (R00248, EC 1.4.1.4). Catalysed by glutamate dehydrogenase (NADP+): am (NCU01195).
L-Glutamate => L-Glutamine. ATP + L-Glutamate + Ammonia <=> ADP + Orthophosphate + L-Glutamine (R00253, EC 6.3.1.2). Catalysed by glutamine synthetase: NCU02479, gln-2 (NCU04856), gln-1 (NCU06724).
L-Glutamine => Ammonia + L-Glutamate. L-Glutamine + H2O <=> L-Glutamate + Ammonia (R00256, EC 6.3.5.5). Catalysed by carbamoyl-phosphate synthase large subunit: arg-3 (NCU02677); carbamoyl-phosphate synthase small subunit: arg-2 (NCU07732); carbamoyl-phosphate synthase / aspartate carbamoyltransferase: pyr-3 (NCU08287).
L-Glutamine => Carbamoyl phosphate. 2 ATP + L-Glutamine + HCO3- + H2O <=> 2 ADP + Orthophosphate + L-Glutamate + Carbamoyl phosphate (R00575, EC 6.3.5.5). Catalysed by carbamoyl-phosphate synthase large subunit: arg-3; carbamoyl-phosphate synthase small subunit: arg-2; carbamoyl-phosphate synthase / aspartate carbamoyltransferase: pyr-3.
2-Oxoglutaramate => 2-Oxoglutarate. 2-Oxoglutaramate + H2O <=> 2-Oxoglutarate + Ammonia (R00269, EC 3.5.1.3). Catalysed by omega-amidase: NCU06726.
L-Glutamine => D-Glucosamine 6-phosphate. L-Glutamine + D-Fructose 6-phosphate <=> L-Glutamate + D-Glucosamine 6-phosphate (R00768, EC 2.6.1.16). Catalysed by glutamine---fructose-6-phosphate transaminase (isomerizing): gfa1 (NCU07366).
L-Glutamine => 5-Phosphoribosylamine. 5-Phosphoribosylamine + Diphosphate + L-Glutamate <=> L-Glutamine + 5-Phospho-alpha-D-ribose 1-diphosphate + H2O (R01072, EC 2.4.2.14). Catalysed by amidophosphoribosyltransferase: ad-7 (NCU04216).
(S)-1-Pyrroline-5-carboxylate <=> L-Glutamate. (S)-1-Pyrroline-5-carboxylate + NAD+ + 2 H2O <=> L-Glutamate + NADH + H+ (R00707, EC 1.2.1.88). Catalysed by 1-pyrroline-5-carboxylate dehydrogenase: NCU03076.
(S)-1-Pyrroline-5-carboxylate <=> L-Glutamate. (S)-1-Pyrroline-5-carboxylate + NADP+ + 2 H2O <=> L-Glutamate + NADPH + H+ (R00708, EC 1.2.1.88). Catalysed by 1-pyrroline-5-carboxylate dehydrogenase: NCU03076.
L-Alanine <=> Pyruvate. L-Alanine + 2-Oxoglutarate <=> Pyruvate + L-Glutamate (R00258, EC 2.6.1.2). Catalysed by alanine transaminase: ala (NCU03973).
L-Alanine => Pyruvate. L-Alanine + Glyoxylate <=> Pyruvate + Glycine (R00369, EC 2.6.1.44). Catalysed by alanine-glyoxylate transaminase / serine-glyoxylate transaminase / serine-pyruvate transaminase: NCU01821.
2-Oxosuccinamate => Oxaloacetate. 2-Oxosuccinamate + H2O <=> Oxaloacetate + Ammonia (R00348, EC 3.5.1.3). Catalysed by omega-amidase: NCU06726.
L-Aspartate <=> Oxaloacetate. L-Aspartate + 2-Oxoglutarate <=> Oxaloacetate + L-Glutamate (R00355, EC 2.6.1.1). Catalysed by aspartate aminotransferase, cytoplasmic: NCU07941; aspartate aminotransferase, mitochondrial: NCU08411.
L-Aspartate => Oxaloacetate. L-Aspartate + H2O + Oxygen <=> Oxaloacetate + Ammonia + Hydrogen peroxide (R00357, EC 1.4.3.2). Catalysed by L-amino-acid oxidase: lao (NCU01066).
L-Asparagine => L-Aspartate. L-Asparagine + H2O <=> L-Aspartate + Ammonia (R00485, EC 3.5.1.1). Catalysed by L-asparaginase: NCU05624.
L-Aspartate <=> L-Asparagine. ATP + L-Aspartate + L-Glutamine + H2O <=> AMP + Diphosphate + L-Asparagine + L-Glutamate (R00578, EC 6.3.5.4). Catalysed by asparagine synthase (glutamine-hydrolysing): NCU04303.
L-Aspartate => N6-(1,2-Dicarboxyethyl)-AMP. GTP + IMP + L-Aspartate <=> GDP + Orthophosphate + N6-(1,2-Dicarboxyethyl)-AMP (R01135, EC 6.3.4.4). Catalysed by adenylosuccinate synthase: ad-8 (NCU09789).
N6-(1,2-Dicarboxyethyl)-AMP => Fumarate. N6-(1,2-Dicarboxyethyl)-AMP <=> Fumarate + AMP (R01083, EC 4.3.2.2). Catalysed by adenylosuccinate lyase: ad-4 (NCU06187).
L-Aspartate => N-Carbamoyl-L-aspartate. Carbamoyl phosphate + L-Aspartate <=> Orthophosphate + N-Carbamoyl-L-aspartate (R01397, EC 2.1.3.2). Catalysed by carbamoyl-phosphate synthase / aspartate carbamoyltransferase: pyr-3.
L-Aspartate => N-(L-Arginino)succinate. ATP + L-Citrulline + L-Aspartate <=> AMP + Diphosphate + N-(L-Arginino)succinate (R01954, EC 6.3.4.5). Catalysed by argininosuccinate synthase: arg-1 (NCU02639).
N-(L-Arginino)succinate => Fumarate. N-(L-Arginino)succinate <=> Fumarate + L-Arginine (R01086, EC 4.3.2.1). Catalysed by argininosuccinate lyase: arg-10 (NCU08162).

Compounds on the reference map, across all species:
Ammonia; Pyruvate; L-Glutamate; 2-Oxoglutarate; Oxaloacetate; L-Alanine; Succinate; L-Aspartate; L-Glutamine; Fumarate; L-Asparagine; Citrate; Carbamoyl phosphate; Succinate semialdehyde; 4-Aminobutanoate; D-Glucosamine 6-phosphate; D-Aspartate; N-Carbamoyl-L-aspartate; 2-Oxoglutaramate; N-Acetyl-L-aspartate; 2-Oxosuccinamate; 5-Phosphoribosylamine; N-(L-Arginino)succinate; N6-(1,2-Dicarboxyethyl)-AMP; (S)-1-Pyrroline-5-carboxylate; N-Acetylaspartylglutamate; beta-Citryl-L-glutamate; N-Acetylaspartylglutamylglutamate

Modules complete in this genome:
GABA (gamma-Aminobutyrate) shunt (M00027)

Related pathways:
Glycolysis / Gluconeogenesis; Citrate cycle (TCA cycle); Arginine biosynthesis; Purine metabolism; Pyrimidine metabolism; Glycine, serine and threonine metabolism; Monobactam biosynthesis; Lysine biosynthesis; Arginine and proline metabolism; Histidine metabolism; beta-Alanine metabolism; Cyanoamino acid metabolism; D-Amino acid metabolism; Glutathione metabolism; Amino sugar and nucleotide sugar metabolism; Pyruvate metabolism; Glyoxylate and dicarboxylate metabolism; Butanoate metabolism; C5-Branched dibasic acid metabolism; Nicotinate and nicotinamide metabolism; Pantothenate and CoA biosynthesis; Porphyrin metabolism; Nitrogen metabolism
